Pentose phosphate pathway in Pseudomonas putida

Class: Carbohydrate degradation. Proteins placed by automatic annotation (unreviewed entries).

Sub-pathway: D-ribose 5-phosphate from D-ribulose 5-phosphate (non-oxidative stage)
Step 1 of 1: ribose-5-phosphate isomerase (EC 5.3.1.6). Genes: rpiA (KF715C_ch56690, A0A1L7NLE1)
  aldehydo-D-ribose 5-phosphate = D-ribulose 5-phosphate [RHEA:14657]

Sub-pathway: D-glyceraldehyde 3-phosphate and beta-D-fructose 6-phosphate from D-ribose 5-phosphate and D-xylulose 5-phosphate (non-oxidative stage)
Step 2 of 3: transaldolase (EC 2.2.1.2). Genes: tal (KF715C_ch18090, A0A1L7NAB4)
  D-sedoheptulose 7-phosphate + D-glyceraldehyde 3-phosphate = D-erythrose 4-phosphate + beta-D-fructose 6-phosphate [RHEA:17053]

Sub-pathway: D-ribulose 5-phosphate from D-glucose 6-phosphate (oxidative stage)
Step 1 of 3: glucose-6-phosphate dehydrogenase (NADP(+)) (EC 1.1.1.49); glucose-6-phosphate dehydrogenase [NAD(P)(+)] (EC 1.1.1.363). Genes: zwf (KF715C_ch11490, A0A1L7N8D7), zwf (KF715C_ch39110, A0A1L7NGD5), zwf (KF715C_ch58690, A0A1L7NLZ3)
  D-glucose 6-phosphate + NADP(+) = 6-phospho-D-glucono-1,5-lactone + NADPH + H(+) [RHEA:15841]
Step 2 of 3: 6-phosphogluconolactonase (EC 3.1.1.31). Genes: pgl (KF715C_ch11500, A0A1L7N8D9)
  6-phospho-D-glucono-1,5-lactone + H2O = 6-phospho-D-gluconate + H(+) [RHEA:12556]

Not placed at a step:
Other members. Genes: KF715C_ch39120 (A0A1L7NGA2)
